# Biosynthesis of enediyne antibiotics - Cellulomonas fimi
KEGG pathway cfi01059
Organism: Cellulomonas fimi (Prokaryotes > Bacteria > Actinomycetota > Cellulomonas)
The steps and any description are KEGG's general ones. This genome's genes are matched to them by orthology.
Class: Metabolism > Metabolism of terpenoids and polyketides

[Genes]
- Celf_0393: Microsomal epoxide hydrolase [K21159]
- Celf_0854: Microsomal epoxide hydrolase [K21159]
